A KEGG organism pathway
Organism: Phycodurus eques (leafy seadragon) (Eukaryotes > Animals > Fishes > other Teleostei)
Genes are placed on KEGG's reference pathway by orthology. The organism may not use every step.

Interactions and regulation (reference wiring, genes placed by orthology):
Cyanocobalamin/Methylcobalamin/Cobamide coenzyme binds mmachc.
tcn2 binds Cyanocobalamin/Methylcobalamin/Cobamide coenzyme.
Retinol binds rbp2a.

Genes:
133398105: lecithin retinol acyltransferase-like [K00678; EC 2.3.1.135]
133404151: lecithin retinol acyltransferase-like [K00678; EC 2.3.1.135]
133404187: lecithin retinol acyltransferase-like [K00678; EC 2.3.1.135]
btd (133395457): biotinidase [K01435; EC 3.5.1.12]
abcc6a (133403781): multidrug resistance-associated protein 1 isoform X1 [K05665; EC 7.6.2.3]
133413420: LOW QUALITY PROTEIN: multidrug resistance-associated protein 1-like [K05665; EC 7.6.2.3]
abcc1 (133415428): multidrug resistance-associated protein 1 [K05665; EC 7.6.2.3]
abcd4 (133417439): ATP-binding cassette sub-family D member 4 isoform X1 [K05678; EC 7.6.2.8]
apoa4a (133395937): apolipoprotein A-IV [K08760]
133401356: apolipoprotein A-IV [K08760]
apoa4b.2 (133401358): apolipoprotein A-IV [K08760]
zgc:162608 (133405199): apolipoprotein A-IV [K08760]
scarb1 (133413366): scavenger receptor class B member 1 isoform X1 [K13885]
slc5a6a (133416644): solute carrier family 5 member 6a isoform X1 [K14386]
slc19a1 (133412429): reduced folate transporter isoform X1 [K14609]
slc19a3b (133404929): solute carrier family 19 member 3b [K14610]
slc19a2 (133405883): thiamine transporter 1 isoform X1 [K14610]
si:dkey-106n21.1 (133402574): solute carrier family 23 member 1 [K14611]
slc23a4 (133402618): xan_ur_permease domain-containing protein isoform X1 [K14611]
slc46a1 (133404894): proton-coupled folate transporter [K14613]
lmbrd1 (133410032): lysosomal cobalamin transport escort protein LMBD1 [K14617]
mmachc (133406390): cyanocobalamin reductase / alkylcobalamin dealkylase [K14618; EC 1.16.1.6, 2.5.1.151]
tcn2 (133399760): transcobalamin-2 [K14619]
slc52a3-2a (133395633): riboflavin transporter 2 [K14620]
slc52a3-1 (133400460): solute carrier family 52, riboflavin transporter, member 3-A [K14620]
slc52a3-2b (133401996): solute carrier family 52, riboflavin transporter, member 3-B [K14620]
plb1 (133412425): phospholipase B1, membrane-associated [K14621; EC 3.1.1.4, 3.1.1.5]
133417378: phospholipase B1, membrane-associated-like [K14621; EC 3.1.1.4, 3.1.1.5]
rbp2a (133405144): retinol binding protein 2 [K14622]

The pathway described above: Vitamin digestion and absorption - Phycodurus eques (leafy seadragon)
KEGG pathway pee04977
Class: Organismal Systems > Digestive system

Vitamins are a diverse and chemically unrelated group of organic substances that share a common feature of being essential for normal health and well-being. They catalyze numerous biochemical reactions. Because humans and other mammals cannot synthesize these compounds (except for some synthesis of niacin), they must obtain them from exogenous sources via intestinal absorption. Vitamins are classified based on their solubility in water or fat. Most of the water-soluble vitamins are transported across the small intestinal membrane by carrier-mediated mechanisms, but vitamin B12, cobalamin, is transported by a receptor-mediated mechanism. Intestinal absorption of fat-soluble vitamins requires all of the processes needed for fat absorption. After digestion, these vitamins and the products of pancreatic hydrolysis of triglycerides (TG) are emulsified by bile salts to form mixed micelles which are taken up by intestinal enterocytes and incorporated into chylomicrons (CM). CM are then secreted into the lymphatic system, and finally moves into the plasma.
